Organism: Setaria italica
Source: MapMan bin assignment (PLAZA 5.0)

Genes assigned to this bin (1):
- Seita.4G283900

MapMan bin: Protein biosynthesis > organelle machinery > mitochondrial ribosome > small ribosomal subunit proteome > component mtRPS17
Identifier: 17.7.1.2.15
Parent bin: Protein biosynthesis > organelle machinery > mitochondrial ribosome > small ribosomal subunit proteome
